Organism: Ectocarpus siliculosus. Proteins placed by automatic annotation (unreviewed entries).

Other members. Genes: Esi_0153_0049 (D7FL42), Esi_0065_0007 (D7G5G4)

Pathway: fatty acid metabolism (lipid metabolism) in Ectocarpus siliculosus.
